UDP-alpha-D-glucuronate biosynthesis in Cereibacter sphaeroides 2.4.1

Class: Nucleotide-sugar biosynthesis. Proteins placed by automatic annotation (unreviewed entries).

Sub-pathway: UDP-alpha-D-glucuronate from UDP-alpha-D-glucose
Step 1 of 1: UDP-glucose 6-dehydrogenase (EC 1.1.1.22). Genes: RSP_0653 (Q3J057)
  UDP-alpha-D-glucose + 2 NAD(+) + H2O = UDP-alpha-D-glucuronate + 2 NADH + 3 H(+) [RHEA:23596]
